Organism: Geovibrio thiophilus. Proteins placed by automatic annotation (unreviewed entries).

Sub-pathway: AMP from ADP
Step 1 of 1: adenylate kinase (EC 2.7.4.3). Genes: adk (EP073_05100, A0A3R5Y6F1)
  AMP + ATP = 2 ADP [RHEA:12973]

Pathway: AMP biosynthesis via salvage pathway (purine metabolism) in Geovibrio thiophilus.
